Organism: Pisum sativum
Source: MapMan bin assignment (PLAZA 5.0)

Genes assigned to this bin (5):
Psat0s2724g0040, Psat0s2723g0120, Psat6g010640, Psat0s3702g0080, Psat5g144280

MapMan bin: Vesicle trafficking > exocytic trafficking > Exocyst complex > component SEC3
Identifier: 22.5.1.2
Parent bin: Vesicle trafficking > exocytic trafficking > Exocyst complex
